# Novobiocin biosynthesis - Thalassomonas viridans
KEGG pathway tvd00401
Organism: Thalassomonas viridans (Prokaryotes > Bacteria > other Gammaproteobacteria > Thalassomonas)
The steps and any description are KEGG's general ones. This genome's genes are matched to them by orthology.
Class: Metabolism > Biosynthesis of other secondary metabolites

## Reactions
* L-Tyrosine <=> 3-(4-Hydroxyphenyl)pyruvate. L-Tyrosine + 2-Oxoglutarate <=> 3-(4-Hydroxyphenyl)pyruvate + L-Glutamate (R00734, EC 2.6.1.1, 2.6.1.9). Catalysed by aspartate aminotransferase: SG34_001015; histidinol-phosphate aminotransferase: hisC (SG34_019365), hisC (SG34_030180).
* Prephenate => 3-(4-Hydroxyphenyl)pyruvate. Prephenate + NAD+ <=> 3-(4-Hydroxyphenyl)pyruvate + CO2 + NADH + H+ (R01728, EC 1.3.1.12). Catalysed by chorismate mutase / prephenate dehydrogenase: tyrA (SG34_006225).
